Ribosome - Acinetobacter haemolyticus
KEGG pathway ahl03010
Organism: Acinetobacter haemolyticus (Prokaryotes > Bacteria > other Gammaproteobacteria > Acinetobacter)
The steps and any description are KEGG's general ones. This genome's genes are matched to them by orthology.
Class: Genetic Information Processing > Translation

[Genes]
- AHTJS_08630: 30S ribosomal protein S1 [K02945]
- AHTJS_10120: 30S ribosomal protein S2 [K02967]
- AHTJS_02090: 30S ribosomal protein S3 [K02982]
- AHTJS_02180: 30S ribosomal protein S4 [K02986]
- AHTJS_02145: 30S ribosomal protein S5 [K02988]
- AHTJS_09825: 30S ribosomal protein S6 [K02990]
- AHTJS_11990: 30S ribosomal protein S7 [K02992]
- AHTJS_02130: 30S ribosomal protein S8 [K02994]
- AHTJS_02745: 30S ribosomal protein S9 [K02996]
- AHTJS_02055: 30S ribosomal protein S10 [K02946]
- AHTJS_02175: 30S ribosomal protein S11 [K02948]
- AHTJS_11995: 30S ribosomal protein S12 [K02950]
- AHTJS_02170: 30S ribosomal protein S13 [K02952]
- AHTJS_02125: 30S ribosomal protein S14 [K02954]
- AHTJS_14670: 30S ribosomal protein S15 [K02956]
- AHTJS_01630: 30S ribosomal protein S16 [K02959]
- AHTJS_02105: 30S ribosomal protein S17 [K02961]
- AHTJS_09830: 30S ribosomal protein S18 [K02963]
- AHTJS_02080: 30S ribosomal protein S19 [K02965]
- AHTJS_05385: 30S ribosomal protein S21 [K02970]
- AHTJS_15075: 50S ribosomal protein L1 [K02863]
- AHTJS_02075: 50S ribosomal protein L2 [K02886]
- AHTJS_02060: 50S ribosomal protein L3 [K02906]
- AHTJS_02065: 50S ribosomal protein L4 [K02926]
- AHTJS_02120: 50S ribosomal protein L5 [K02931]
- AHTJS_02135: 50S ribosomal protein L6 [K02933]
- AHTJS_15065: 50S ribosomal protein L7/L12 [K02935]
- AHTJS_15070: 50S ribosomal protein L10 [K02864]
- AHTJS_15080: 50S ribosomal protein L11 [K02867]
- AHTJS_02750: 50S ribosomal protein L13 [K02871]
- AHTJS_02110: 50S ribosomal protein L14 [K02874]
- AHTJS_02155: 50S ribosomal protein L15 [K02876]
- AHTJS_02095: 50S ribosomal protein L16 [K02878]
- AHTJS_02190: 50S ribosomal protein L17 [K02879]
- AHTJS_02140: 50S ribosomal protein L18 [K02881]
- AHTJS_01645: 50S ribosomal protein L19 [K02884]
- AHTJS_13100: 50S ribosomal protein L20 [K02887]
- AHTJS_03865: 50S ribosomal protein L21 [K02888]
- AHTJS_02085: 50S ribosomal protein L22 [K02890]
- AHTJS_02070: 50S ribosomal protein L23 [K02892]
- AHTJS_02115: 50S ribosomal protein L24 [K02895]
- AHTJS_12145: 50S ribosomal protein L25 [K02897]
- AHTJS_03870: 50S ribosomal protein L27 [K02899]
- AHTJS_14190: 50S ribosomal protein L28 [K02902]
- AHTJS_02100: 50S ribosomal protein L29 [K02904]
- AHTJS_02150: 50S ribosomal protein L30 [K02907]
- AHTJS_14455: 50S ribosomal protein L31 [K02909]
- AHTJS_05615: 50S ribosomal protein L31 [K02909]
- AHTJS_12220: 50S ribosomal protein L32 [K02911]
- AHTJS_14195: 50S ribosomal protein L33 [K02913]
- AHTJS_16900: 50S ribosomal protein L34 [K02914]
- AHTJS_13105: 50S ribosomal protein L35 [K02916]
- AHTJS_02165: 50S ribosomal protein L36 [K02919]
- AHTJS_16675: 16S ribosomal RNA [K01977]
- AHTJS_00080: 16S ribosomal RNA [K01977]
- AHTJS_02605: 16S ribosomal RNA [K01977]
- AHTJS_12970: 16S ribosomal RNA [K01977]
- AHTJS_15865: 16S ribosomal RNA [K01977]
- AHTJS_14035: 16S ribosomal RNA [K01977]
- AHTJS_16660: 23S ribosomal RNA [K01980]
- AHTJS_14020: 23S ribosomal RNA [K01980]
- AHTJS_00095: 23S ribosomal RNA [K01980]
- AHTJS_02620: 23S ribosomal RNA [K01980]
- AHTJS_15850: 23S ribosomal RNA [K01980]
- AHTJS_12955: 23S ribosomal RNA [K01980]
- rrf (AHTJS_02625): 5S ribosomal RNA [K01985]
- rrf (AHTJS_12950): 5S ribosomal RNA [K01985]
- rrf (AHTJS_14015): 5S ribosomal RNA [K01985]
- rrf (AHTJS_16655): 5S ribosomal RNA [K01985]
- rrf (AHTJS_00100): 5S ribosomal RNA [K01985]
- rrf (AHTJS_15845): 5S ribosomal RNA [K01985]
